Fatty acid biosynthesis in Lachnellula cervina

Class: Lipid metabolism. Proteins placed by automatic annotation (unreviewed entries).

Member: very-long-chain (3R)-3-hydroxyacyl-CoA dehydratase (EC 4.2.1.134). Genes: LCER1_G003195 (A0A7D8YRW4)
  a very-long-chain (3R)-3-hydroxyacyl-CoA = a very-long-chain (2E)-enoyl-CoA + H2O [RHEA:45812]
Member: very-long-chain 3-oxoacyl-CoA reductase (EC 1.1.1.330). Genes: LCER1_G004653 (A0A7D8YP87)
  a very-long-chain (3R)-3-hydroxyacyl-CoA + NADP(+) = a very-long-chain 3-oxoacyl-CoA + NADPH + H(+) [RHEA:48680]
